Pathway: Monobactam biosynthesis - Thauera sinica
KEGG pathway thk00261
Organism: Thauera sinica (Prokaryotes > Bacteria > Betaproteobacteria > Thauera)
Genes are placed on KEGG's reference pathway by orthology. The organism may not use every step.
Class: Metabolism > Biosynthesis of other secondary metabolites

Reactions
  L-4-Hydroxyphenylglycine + L-Arginine + L-Serine => Nocardicin G. 5 ATP + 3 L-4-Hydroxyphenylglycine + L-Arginine + L-Serine + H2O <=> 5 AMP + 5 Diphosphate + Nocardicin G + L-4-Hydroxyphenylglycyl-L-arginine (R10880). Catalysed by MbtH protein: CCZ27_04195.
  L-Aspartate => 4-Phospho-L-aspartate. ATP + L-Aspartate <=> ADP + 4-Phospho-L-aspartate (R00480, EC 2.7.2.4). Catalysed by aspartate kinase: CCZ27_04050.
  Sulfate => Adenylyl sulfate. ATP + Sulfate <=> Diphosphate + Adenylyl sulfate (R00529, EC 2.7.7.4). Catalysed by bifunctional enzyme CysN/CysC: CCZ27_13990; sulfate adenylyltransferase subunit 1: CCZ27_16360; sulfate adenylyltransferase subunit 2: CCZ27_13995, CCZ27_16355.
  Pyruvate + L-Aspartate 4-semialdehyde => (2S,4S)-4-Hydroxy-2,3,4,5-tetrahydrodipicolinate. L-Aspartate 4-semialdehyde + Pyruvate <=> (2S,4S)-4-Hydroxy-2,3,4,5-tetrahydrodipicolinate + H2O (R10147, EC 4.3.3.7). Catalysed by 4-hydroxy-tetrahydrodipicolinate synthase: CCZ27_04945.
  (2S,4S)-4-Hydroxy-2,3,4,5-tetrahydrodipicolinate => 2,3,4,5-Tetrahydrodipicolinate. 2,3,4,5-Tetrahydrodipicolinate + NAD+ + H2O <=> (2S,4S)-4-Hydroxy-2,3,4,5-tetrahydrodipicolinate + NADH + H+ (R04198, EC 1.17.1.8). Catalysed by 4-hydroxy-tetrahydrodipicolinate reductase: CCZ27_11235.
  (2S,4S)-4-Hydroxy-2,3,4,5-tetrahydrodipicolinate => 2,3,4,5-Tetrahydrodipicolinate. 2,3,4,5-Tetrahydrodipicolinate + NADP+ + H2O <=> (2S,4S)-4-Hydroxy-2,3,4,5-tetrahydrodipicolinate + NADPH + H+ (R04199, EC 1.17.1.8). Catalysed by 4-hydroxy-tetrahydrodipicolinate reductase: CCZ27_11235.
  (S)-4-Hydroxymandelate => 4-Hydroxyphenylglyoxylate. (S)-4-Hydroxymandelate + Oxygen <=> 4-Hydroxyphenylglyoxylate + Hydrogen peroxide (R06633, EC 1.1.3.46). Catalysed by 4-hydroxymandelate oxidase: CCZ27_15025.

Other genes on the map
  asd (CCZ27_04400): aspartate-semialdehyde dehydrogenase [K00133; EC 1.2.1.11]
